# Photosynthesis > carbon dioxide-bicarbonate interconversion

Organism: Setaria viridis
Source: MapMan bin assignment (PLAZA 5.0)

Photosynthesis > carbon dioxide-bicarbonate interconversion > alpha-type carbonic anhydrase (9):
- LOC117861268 (alpha carbonic anhydrase 7)
- LOC117844272 (alpha carbonic anhydrase 2)
- LOC117859923 (alpha carbonic anhydrase 7)
- LOC117861149 (alpha carbonic anhydrase 7)
- LOC117860067 (alpha carbonic anhydrase 4)
- LOC117834768 (alpha carbonic anhydrase 7)
- LOC117855174 (alpha carbonic anhydrase 1, chloroplastic)
- LOC117853879 (alpha carbonic anhydrase 7)
- LOC117863058 (alpha carbonic anhydrase 1, chloroplastic)

Photosynthesis > carbon dioxide-bicarbonate interconversion > beta-type carbonic anhydrase (4):
LOC117855862, LOC117845318, Sevir.5G247900, Sevir.5G247800

Identifier: 1.5
Parent bin: Photosynthesis
Child terms with annotated genes: Photosynthesis > carbon dioxide-bicarbonate interconversion > alpha-type carbonic anhydrase (9); Photosynthesis > carbon dioxide-bicarbonate interconversion > beta-type carbonic anhydrase (4)
